RNA Polymerase II Transcription Termination

Organism: Rattus norvegicus
Source: Reactome R-RNO-73856; GO: termination of RNA polymerase II transcription (GO:0006369)

Inferred computationally, by protein orthology, from the curated human pathway; names of forms and residue numbers follow that pathway's proteins.

Part of: RNA Polymerase II Transcription

Steps (the source gives no order):

Step 1: Cleavage of the 3'-end of the Histone Pre-mRNA
Capped Intronless Histone pre-mRNA:CBC:ZFP100 Complex => Mature intronless transcript derived Histone pre-mRNA:CBC complex + U7 snRNP:ZNF473
Takes place in: nucleoplasm
Where:
  Capped Intronless Histone pre-mRNA:CBC:ZFP100 Complex = complex of Capped Intronless Histone pre-mRNA:CBC complex, U7 snRNP:ZNF473
  Capped Intronless Histone pre-mRNA:CBC complex = complex of Intronless Histone pre-mRNA, Cap Binding Complex (CBC)
  Cap Binding Complex (CBC) = complex of NCBP1, NCBP2
  U7 snRNP:ZNF473 = complex of Zfp473, U7 snRNP-specific Sm core complex
  U7 snRNP-specific Sm core complex = complex of SNRPD3, SNRPF, SNRPB, SNRPG, U7 snRNA, LSM10, Snrpepl2, B0BNI4
  Mature intronless transcript derived Histone pre-mRNA:CBC complex = complex of Mature Intronless transcript derived Histone mRNA, Cap Binding Complex (CBC)
Evidence (PubMed): 8479907
Follows, from another pathway: Recruitment of U7 snRNP:ZFP100 complex to the Histone Pre-mRNA (in SLBP independent Processing of Histone Pre-mRNAs)
Leads on, in another pathway, to: Docking of Mature Histone mRNA complex:TAP at the NPC (in Transport of the SLBP independent Mature mRNA)

Step 2: Cleavage of Intronless Pre-mRNA at 3'-end
intronless pre-mRNA cleavage complex => downstream intronless mRNA fragment + CF I + upstream mRNA fragment:CPSF:PAP:PABPN1 complex + CF II + CSTF heterotrimer
Takes place in: nucleoplasm
Where:
  intronless pre-mRNA cleavage complex = complex of PABPN1, CstF:CPSF:capped intronless pre-mRNA:CBC complex, CF I, CF II, PAPOLA
  CstF:CPSF:capped intronless pre-mRNA:CBC complex = complex of CPSF:capped intronless pre-mRNA:CBC complex, CSTF heterotrimer
  CPSF:capped intronless pre-mRNA:CBC complex = complex of CPSF, capped intronless pre-mRNA:CBC complex
  CPSF = complex of SYMPK, CPSF4, CPSF2, CPSF1, Ghost homologue of WDR33, CPSF3, FIP1L1
  capped intronless pre-mRNA:CBC complex = complex of Capped intronless pre-mRNA, NCBP1, NCBP2
  CSTF heterotrimer = complex of CSTF2,CSTF2T, CSTF3, CSTF1
  CSTF2,CSTF2T = any of CSTF2, CSTF2T
  CF I = complex of CPSF7, NUDT21, CPSF6-1, CPSF6-2
  CF II = complex of PCF11, CLP1
  upstream mRNA fragment:CPSF:PAP:PABPN1 complex = complex of CPSF, PABPN1, NCBP1, NCBP2, upstream intronless mRNA fragment, PAPOLA
Evidence (PubMed): 10371034
Follows, from another pathway: Binding of Cleavage factors and Poly(A)Polymerase to the CstF:CPSF:Pre-mRNA Complex (in Processing of Intronless Pre-mRNAs)
Leads on, in another pathway, to: Cleavage and polyadenylation of Intronless Pre-mRNA (in Processing of Intronless Pre-mRNAs)

Step 3: Cleavage of the 3'-end of Replication Dependent Histone Pre-mRNA
Capped Intronless Histone pre-mRNA:CBP80:CBP20:SLBP:ZFP100 Complex => U7 snRNP:ZNF473 + Mature Intronless transcript derived Histone mRNA:SLBP:CBP80:CBP20
Takes place in: nucleoplasm
Where:
  Capped Intronless Histone pre-mRNA:CBP80:CBP20:SLBP:ZFP100 Complex = complex of Capped Intronless Histone pre-mRNA:CBP80:CBP20:SLBP, U7 snRNP:ZNF473
  Capped Intronless Histone pre-mRNA:CBP80:CBP20:SLBP = complex of Capped Intronless Histone pre-mRNA:CBC complex, SLBP
  Mature Intronless transcript derived Histone mRNA:SLBP:CBP80:CBP20 = complex of Mature Intronless transcript derived Histone mRNA, NCBP1, NCBP2, SLBP
Evidence (PubMed): 8479907
Follows, from another pathway: Recruitment of U7 snRNP:ZFP100 complex to the SLBP Bound Pre-mRNA (in SLBP Dependent Processing of Replication-Dependent Histone Pre-mRNAs)
Leads on, in another pathway, to: Docking of Mature Replication Dependent Histone mRNA with the NPC (in Transport of the SLBP Dependant Mature mRNA)

Members (28): B0BNI4, Clp1, Cpsf1, Cpsf2, Cpsf3, Cpsf4, Cpsf6, Cpsf7, Cstf1, Cstf2, Cstf2t, Cstf3, Fip1l1, Lsm10, Ncbp1, Ncbp2, Nudt21, Pabpn1, Papola, Pcf11, Slbp, Snrpb, Snrpd3, Snrpepl2, Snrpf, Snrpg, Sympk, Zfp473